# Protein modification > glycosylation > O-linked glycosylation > serine/threonine O-linked glycosylation > N-acetylglucosamine transferase (SEC)

Organism: Vaccinium macrocarpon
Source: MapMan bin assignment (PLAZA 5.0)

Genes assigned to this bin (1):
- vmacro00425

Identifier: 18.1.2.2.2
Parent bin: Protein modification > glycosylation > O-linked glycosylation > serine/threonine O-linked glycosylation
